Organism: Chromohalobacter beijerinckii. Proteins placed by automatic annotation (unreviewed entries).

Other members. Genes: BTW10_14395 (A0A1Q8TA36)

Pathway: nitrate reduction (assimilation) (nitrogen metabolism) in Chromohalobacter beijerinckii.
